# Tryptophan metabolism - Microvirga thermotolerans
KEGG pathway mico00380
Organism: Microvirga thermotolerans (Prokaryotes > Bacteria > Alphaproteobacteria > Microvirga)
The steps and any description are KEGG's general ones. This genome's genes are matched to them by orthology.
Class: Metabolism > Amino acid metabolism

## Reactions
  L-Tryptophan => L-Formylkynurenine. L-Tryptophan + Oxygen <=> L-Formylkynurenine (R00678, EC 1.13.11.11). Catalysed by tryptophan 2,3-dioxygenase: kynA (GDR74_02805).
  L-Formylkynurenine => L-Kynurenine. L-Formylkynurenine + H2O <=> Formate + L-Kynurenine (R01959, EC 3.5.1.9). Catalysed by arylformamidase: GDR74_09845.
  3-Hydroxyanthranilate => Cinnavalininate. 2 3-Hydroxyanthranilate + 4 Oxygen <=> Cinnavalininate + 2 Superoxide + 2 Hydrogen peroxide + 2 H+ (R02670, EC 1.11.1.6). Catalysed by catalase: GDR74_13825.
  Indole-3-acetaldehyde => Indole-3-acetate. Indole-3-acetaldehyde + NAD+ + H2O <=> Indole-3-acetate + NADH + H+ (R02678, EC 1.2.1.3). Catalysed by aldehyde dehydrogenase (NAD+): GDR74_08010.
  (Indol-3-yl)acetamide => Indole-3-acetate. (Indol-3-yl)acetamide + H2O <=> Indole-3-acetate + Ammonia (R03096, EC 3.5.1.4). Catalysed by amidase: GDR74_03010.
  Formylanthranilate => Anthranilate. Formylanthranilate + H2O <=> Formate + Anthranilate (R00988, EC 3.5.1.9). Catalysed by arylformamidase: GDR74_09845.
  3-Hydroxykynurenamine => 4,8-Dihydroxyquinoline. 3-Hydroxykynurenamine + Oxygen <=> 4,8-Dihydroxyquinoline + Ammonia + Hydrogen peroxide (R04907, EC 1.4.3.4). Catalysed by monoamine oxidase: GDR74_05735.
  2-Oxoadipate => Glutaryl-CoA. 2-Oxoadipate + CoA + NAD+ <=> Glutaryl-CoA + CO2 + NADH + H+ (R01933, EC 1.2.1.-). Catalysed by dihydrolipoyl dehydrogenase: GDR74_02555, lpdA (GDR74_15405), lpdA (GDR74_09505); 2-oxoglutarate dehydrogenase E2 component (dihydrolipoamide succinyltransferase): odhB (GDR74_02550).
  Glutaryl-CoA => Crotonoyl-CoA. Glutaryl-CoA + Electron-transferring flavoprotein <=> Crotonoyl-CoA + Reduced electron-transferring flavoprotein + CO2 (R02488, EC 1.3.8.6). Catalysed by glutaryl-CoA dehydrogenase: GDR74_03190.
  Crotonoyl-CoA => (S)-3-Hydroxybutanoyl-CoA. (S)-3-Hydroxybutanoyl-CoA <=> Crotonoyl-CoA + H2O (R03026, EC 4.2.1.17). Catalysed by enoyl-CoA hydratase: GDR74_18045; 3-hydroxyacyl-CoA dehydrogenase / enoyl-CoA hydratase / 3-hydroxybutyryl-CoA epimerase: GDR74_04650.
  (S)-3-Hydroxybutanoyl-CoA => Acetoacetyl-CoA. (S)-3-Hydroxybutanoyl-CoA + NAD+ <=> Acetoacetyl-CoA + NADH + H+ (R01975, EC 1.1.1.35). Catalysed by 3-hydroxyacyl-CoA dehydrogenase / enoyl-CoA hydratase / 3-hydroxybutyryl-CoA epimerase: GDR74_04650.
  Acetoacetyl-CoA => Acetyl-CoA. 2 Acetyl-CoA <=> CoA + Acetoacetyl-CoA (R00238, EC 2.3.1.9). Catalysed by acetyl-CoA C-acetyltransferase: GDR74_02645, GDR74_17030, GDR74_04645.
  5-Hydroxy-N-formylkynurenine => 5-Hydroxykynurenine. 5-Hydroxy-N-formylkynurenine + H2O <=> 5-Hydroxykynurenine + Formate (R04911, EC 3.5.1.9). Catalysed by arylformamidase: GDR74_09845.
  5-Hydroxykynurenamine => 4,6-Dihydroxyquinoline. 5-Hydroxykynurenamine + H2O + Oxygen <=> 4,6-Dihydroxyquinoline + Ammonia + Hydrogen peroxide + H2O (R04908, EC 1.4.3.4). Catalysed by monoamine oxidase: GDR74_05735.
  Serotonin => 5-Hydroxyindoleacetaldehyde. Serotonin + H2O + Oxygen <=> 5-Hydroxyindoleacetaldehyde + Ammonia + Hydrogen peroxide (R02908, EC 1.4.3.4). Catalysed by monoamine oxidase: GDR74_05735.
  5-Hydroxyindoleacetaldehyde => 5-Hydroxyindoleacetate. 5-Hydroxyindoleacetaldehyde + NAD+ + H2O <=> 5-Hydroxyindoleacetate + H+ + NADH (R04903, EC 1.2.1.3). Catalysed by aldehyde dehydrogenase (NAD+): GDR74_08010.
  Tryptamine => Indole-3-acetaldehyde. Tryptamine + H2O + Oxygen <=> Indole-3-acetaldehyde + Ammonia + Hydrogen peroxide (R02173, EC 1.4.3.4). Catalysed by monoamine oxidase: GDR74_05735.
